Photosynthesis > photorespiration > aminotransferase activities > glutamate-glyoxylate transaminase
Eragrostis curvula, MapMan bin assignment (PLAZA 5.0)

Identifier: 1.3.3.1
Parent bin: Photosynthesis > photorespiration > aminotransferase activities

Genes assigned to this bin (2):
- EJB05_40705
- EJB05_13691
